A KEGG organism pathway
Organism: Hydrocarboniclastica marina (Prokaryotes > Bacteria > other Gammaproteobacteria > Hydrocarboniclastica)
Projected from a reference pathway through KEGG orthologs, so not all of it need apply to this organism.

[Reaction sequence 1]
Step 1: Acetyl-CoA <=> Acetyl phosphate. Acetyl-CoA + Orthophosphate <=> CoA + Acetyl phosphate (R00230, EC 2.3.1.8). Catalysed by phosphate acetyltransferase: soil367_08090.
Step 2: Acetyl phosphate <=> Acetate. ATP + Acetate <=> ADP + Acetyl phosphate (R00315, EC 2.7.2.1). Catalysed by acetate kinase: soil367_08095.

[Further reactions]
  L-Cysteate => Taurine. L-Cysteate <=> Taurine + CO2 (R01682, EC 4.1.1.15). Catalysed by glutamate decarboxylase: panP (soil367_16000).
  L-Glutamate => 2-Oxoglutarate. L-Glutamate + NAD+ + H2O <=> 2-Oxoglutarate + Ammonia + NADH + H+ (R00243, EC 1.4.1.2). Catalysed by glutamate dehydrogenase: soil367_07170.
  Taurine => 5-L-Glutamyl-taurine. (5-L-Glutamyl)-peptide + Taurine <=> Peptide + 5-L-Glutamyl-taurine (R01687, EC 2.3.2.2). Catalysed by gamma-glutamyltranspeptidase / glutathione hydrolase: ggt (soil367_01575).
  3-Sulfino-L-alanine => Hypotaurine. 3-Sulfino-L-alanine <=> Hypotaurine + CO2 (R02466, EC 4.1.1.15). Catalysed by glutamate decarboxylase: panP.

This pathway is Taurine and hypotaurine metabolism - Hydrocarboniclastica marina.
KEGG pathway hmi00430
Class: Metabolism > Metabolism of other amino acids

[Modules complete in this genome]
  Phosphate acetyltransferase-acetate kinase pathway, acetyl-CoA => acetate (M00579)
